DTTP biosynthesis in Synergistes jonesii

Class: Pyrimidine metabolism. Proteins placed by automatic annotation (unreviewed entries).

Member: thymidylate synthase (FAD) (EC 2.1.1.148). Genes: thyX (EH55_11375, A0A073ING0)
  dUMP + (6R)-5,10-methylene-5,6,7,8-tetrahydrofolate + NADPH + H(+) = dTMP + (6S)-5,6,7,8-tetrahydrofolate + NADP(+) [RHEA:29043]
